RNA processing > RNA 3'-end processing > mRNA polyadenylation > Cleavage and Polyadenylation Specificity Factor (CPSF) complex > nuclease component CPSF73-I
Miscanthus sinensis, MapMan bin assignment (PLAZA 5.0)

Identifier: 16.3.1.2.3
Parent bin: RNA processing > RNA 3'-end processing > mRNA polyadenylation > Cleavage and Polyadenylation Specificity Factor (CPSF) complex

Genes assigned to this bin (2):
- Misin01G002800
- Misin01G002700
